Glycerophospholipid metabolism in Leptolyngbya boryana NIES-2135

Class: Membrane lipid metabolism. Proteins placed by automatic annotation (unreviewed entries).

Member: glycerol-3-phosphate dehydrogenase [NAD(P)(+)] (EC 1.1.1.94); glycerol-3-phosphate dehydrogenase (NAD(+)) (EC 1.1.1.8). Genes: gpsA (NIES2135_33140, A0A1Z4JIC4)
  sn-glycerol 3-phosphate + NAD(+) = dihydroxyacetone phosphate + NADH + H(+) [RHEA:11092]
  sn-glycerol 3-phosphate + NADP(+) = dihydroxyacetone phosphate + NADPH + H(+) [RHEA:11096]
